# Toxoplasmosis - Babesia duncani
KEGG pathway bdw05145
Organism: Babesia duncani (Eukaryotes > Protists > Alveolates > Apicomplexans)
Genes are placed on KEGG's reference pathway by orthology. The organism may not use every step.
Only part of this genome's gene assignments is listed here.
Class: Human Diseases > Infectious disease: parasitic

Toxoplasma gondii is an obligate intracellular parasite that is prevalent worldwide. The tachyzoite form acquired by oral ingestion downmodulates proinflammatory signaling pathways via various mechanisms. During early infection, nuclear translocation of NFkB is temporally blocked and p38 MAPK phosphorylation is prevented, suppressing IL-12 production. Another pathway for IL-12 induction occurs through CCR5 dependent pathway, but parasitic induction of an eicosanoid LXA4 contributes to the downregulation of IL-12. Direct activation of STAT3 by the parasite enhance anti-inflammatory function of IL-10 and TGF beta. T. gondii can cause lifelong chronic infection by establishing an anti-apoptotic environment through induction of bcl-2 or IAPs and by redirecting LDL-mediated cholesterol transport to scavenge nutrients from the host.

[Interactions and regulation (reference wiring, genes placed by orthology)]
* Calcium cation is linked to BdWA1_001904 (relation type not given).

[Genes]
* BdWA1_003044 (94337341): heat shock 70kDa protein 1/6/8 [K03283]
* BdWA1_001901 (94336199): cytochrome c [K08738]
* BdWA1_001904 (94336202): calcium-dependent protein kinase [K13412; EC 2.7.11.1]
